Organism: Sphingomonas jatrophae. Proteins placed by automatic annotation (unreviewed entries).

Sub-pathway: glycolate from 2-phosphoglycolate
Step 1 of 1: phosphoglycolate phosphatase (EC 3.1.3.18). Genes: SAMN05192580_0410 (A0A1I6JKM8)
  2-phosphoglycolate + H2O = glycolate + phosphate [RHEA:14369]

Pathway: glycolate biosynthesis (organic acid metabolism) in Sphingomonas jatrophae.
